MapMan bin: Lipid metabolism > sphingolipid biosynthesis > delta-4 sphingolipid desaturase (DSD)
Species: Pisum sativum
Database: MapMan bin assignment (PLAZA 5.0)
Identifier: 5.4.5
Parent bin: Lipid metabolism > sphingolipid biosynthesis

Genes assigned to this bin (1):
- Psat1g206640
